Organism: Shimia marina. Proteins placed by automatic annotation (unreviewed entries).

Sub-pathway: L-tryptophan from chorismate
Step 1 of 5: anthranilate synthase (EC 4.1.3.27). Genes: trpE (SHM7688_03849, A0A0P1EVA4)
  chorismate + L-glutamine = anthranilate + pyruvate + L-glutamate + H(+) [RHEA:21732]
Step 2 of 5: anthranilate phosphoribosyltransferase (EC 2.4.2.18). Genes: trpD (SHM7688_02995, A0A0P1ESL7)
  N-(5-phospho-beta-D-ribosyl)anthranilate + diphosphate = 5-phospho-alpha-D-ribose 1-diphosphate + anthranilate [RHEA:11768]
Step 3 of 5: phosphoribosylanthranilate isomerase (EC 5.3.1.24). Genes: trpF (SHM7688_02396, A0A0P1ER21)
  N-(5-phospho-beta-D-ribosyl)anthranilate = 1-(2-carboxyphenylamino)-1-deoxy-D-ribulose 5-phosphate [RHEA:21540]
Step 4 of 5: indole-3-glycerol-phosphate synthase (EC 4.1.1.48). Genes: trpC (SHM7688_02993, A0A0P1FH26)
  1-(2-carboxyphenylamino)-1-deoxy-D-ribulose 5-phosphate + H(+) = (1S,2R)-1-C-(indol-3-yl)glycerol 3-phosphate + CO2 + H2O [RHEA:23476]
Step 5 of 5: tryptophan synthase (EC 4.2.1.20). Genes: trpA (SHM7688_00174, A0A0P1EKM8), trpB_1 (SHM7688_02397, A0A0P1ER49), trpB_2 (SHM7688_02526, A0A0P1ES06)
  (1S,2R)-1-C-(indol-3-yl)glycerol 3-phosphate + L-serine = D-glyceraldehyde 3-phosphate + L-tryptophan + H2O [RHEA:10532]

Pathway: L-tryptophan biosynthesis (amino-acid biosynthesis) in Shimia marina.
